evm_27.TU.AmTr_v1.0_scaffold00012.146 targets
Amborella trichopoda, PlantRegMap

Method: promoter scan with the factor's binding motif, no further support

Genes with the motif in their promoter (258):
evm_27.TU.AmTr_v1.0_scaffold00001.42, evm_27.TU.AmTr_v1.0_scaffold00001.486, evm_27.TU.AmTr_v1.0_scaffold00001.520, evm_27.TU.AmTr_v1.0_scaffold00001.557, evm_27.TU.AmTr_v1.0_scaffold00001.83, evm_27.TU.AmTr_v1.0_scaffold00002.230, evm_27.TU.AmTr_v1.0_scaffold00002.37, evm_27.TU.AmTr_v1.0_scaffold00002.433, evm_27.TU.AmTr_v1.0_scaffold00002.647, evm_27.TU.AmTr_v1.0_scaffold00003.113, evm_27.TU.AmTr_v1.0_scaffold00003.190, evm_27.TU.AmTr_v1.0_scaffold00003.336, evm_27.TU.AmTr_v1.0_scaffold00003.342, evm_27.TU.AmTr_v1.0_scaffold00003.85, evm_27.TU.AmTr_v1.0_scaffold00004.146, evm_27.TU.AmTr_v1.0_scaffold00004.162, evm_27.TU.AmTr_v1.0_scaffold00004.4, evm_27.TU.AmTr_v1.0_scaffold00005.250, evm_27.TU.AmTr_v1.0_scaffold00005.69, evm_27.TU.AmTr_v1.0_scaffold00006.119, evm_27.TU.AmTr_v1.0_scaffold00006.204, evm_27.TU.AmTr_v1.0_scaffold00006.237, evm_27.TU.AmTr_v1.0_scaffold00007.220, evm_27.TU.AmTr_v1.0_scaffold00007.44, evm_27.TU.AmTr_v1.0_scaffold00008.37,
evm_27.TU.AmTr_v1.0_scaffold00009.161, evm_27.TU.AmTr_v1.0_scaffold00009.164, evm_27.TU.AmTr_v1.0_scaffold00009.226, evm_27.TU.AmTr_v1.0_scaffold00009.250, evm_27.TU.AmTr_v1.0_scaffold00009.364, evm_27.TU.AmTr_v1.0_scaffold00009.365, evm_27.TU.AmTr_v1.0_scaffold00010.208, evm_27.TU.AmTr_v1.0_scaffold00010.355, evm_27.TU.AmTr_v1.0_scaffold00010.363, evm_27.TU.AmTr_v1.0_scaffold00010.402, evm_27.TU.AmTr_v1.0_scaffold00010.500, evm_27.TU.AmTr_v1.0_scaffold00010.526, evm_27.TU.AmTr_v1.0_scaffold00010.529, evm_27.TU.AmTr_v1.0_scaffold00011.16, evm_27.TU.AmTr_v1.0_scaffold00011.187, evm_27.TU.AmTr_v1.0_scaffold00011.211, evm_27.TU.AmTr_v1.0_scaffold00011.5, evm_27.TU.AmTr_v1.0_scaffold00012.135, evm_27.TU.AmTr_v1.0_scaffold00012.215, evm_27.TU.AmTr_v1.0_scaffold00012.259, evm_27.TU.AmTr_v1.0_scaffold00012.306, evm_27.TU.AmTr_v1.0_scaffold00012.330, evm_27.TU.AmTr_v1.0_scaffold00014.23, evm_27.TU.AmTr_v1.0_scaffold00014.59, evm_27.TU.AmTr_v1.0_scaffold00014.81,
evm_27.TU.AmTr_v1.0_scaffold00016.163, evm_27.TU.AmTr_v1.0_scaffold00016.282, evm_27.TU.AmTr_v1.0_scaffold00016.285, evm_27.TU.AmTr_v1.0_scaffold00017.126, evm_27.TU.AmTr_v1.0_scaffold00017.240, evm_27.TU.AmTr_v1.0_scaffold00017.259, evm_27.TU.AmTr_v1.0_scaffold00017.27, evm_27.TU.AmTr_v1.0_scaffold00018.17, evm_27.TU.AmTr_v1.0_scaffold00018.96, evm_27.TU.AmTr_v1.0_scaffold00019.122, evm_27.TU.AmTr_v1.0_scaffold00019.174, evm_27.TU.AmTr_v1.0_scaffold00019.241, evm_27.TU.AmTr_v1.0_scaffold00019.276, evm_27.TU.AmTr_v1.0_scaffold00019.331, evm_27.TU.AmTr_v1.0_scaffold00019.7, evm_27.TU.AmTr_v1.0_scaffold00019.81, evm_27.TU.AmTr_v1.0_scaffold00020.103, evm_27.TU.AmTr_v1.0_scaffold00021.129, evm_27.TU.AmTr_v1.0_scaffold00021.175, evm_27.TU.AmTr_v1.0_scaffold00021.190, evm_27.TU.AmTr_v1.0_scaffold00022.11, evm_27.TU.AmTr_v1.0_scaffold00022.371, evm_27.TU.AmTr_v1.0_scaffold00022.382, evm_27.TU.AmTr_v1.0_scaffold00023.10, evm_27.TU.AmTr_v1.0_scaffold00023.128,
evm_27.TU.AmTr_v1.0_scaffold00023.76, evm_27.TU.AmTr_v1.0_scaffold00024.188, evm_27.TU.AmTr_v1.0_scaffold00024.280, evm_27.TU.AmTr_v1.0_scaffold00024.290, evm_27.TU.AmTr_v1.0_scaffold00024.340, evm_27.TU.AmTr_v1.0_scaffold00025.100, evm_27.TU.AmTr_v1.0_scaffold00025.174, evm_27.TU.AmTr_v1.0_scaffold00025.183, evm_27.TU.AmTr_v1.0_scaffold00025.396, evm_27.TU.AmTr_v1.0_scaffold00025.404, evm_27.TU.AmTr_v1.0_scaffold00026.100, evm_27.TU.AmTr_v1.0_scaffold00026.36, evm_27.TU.AmTr_v1.0_scaffold00026.77, evm_27.TU.AmTr_v1.0_scaffold00027.104, evm_27.TU.AmTr_v1.0_scaffold00027.130, evm_27.TU.AmTr_v1.0_scaffold00027.26, evm_27.TU.AmTr_v1.0_scaffold00028.132, evm_27.TU.AmTr_v1.0_scaffold00029.105, evm_27.TU.AmTr_v1.0_scaffold00029.144, evm_27.TU.AmTr_v1.0_scaffold00029.184, evm_27.TU.AmTr_v1.0_scaffold00029.256, evm_27.TU.AmTr_v1.0_scaffold00029.281, evm_27.TU.AmTr_v1.0_scaffold00029.58, evm_27.TU.AmTr_v1.0_scaffold00029.83, evm_27.TU.AmTr_v1.0_scaffold00030.191,
evm_27.TU.AmTr_v1.0_scaffold00031.56, evm_27.TU.AmTr_v1.0_scaffold00031.77, evm_27.TU.AmTr_v1.0_scaffold00032.16, evm_27.TU.AmTr_v1.0_scaffold00032.163, evm_27.TU.AmTr_v1.0_scaffold00032.203, evm_27.TU.AmTr_v1.0_scaffold00032.259, evm_27.TU.AmTr_v1.0_scaffold00032.263, evm_27.TU.AmTr_v1.0_scaffold00032.46, evm_27.TU.AmTr_v1.0_scaffold00032.49, evm_27.TU.AmTr_v1.0_scaffold00032.9, evm_27.TU.AmTr_v1.0_scaffold00033.105, evm_27.TU.AmTr_v1.0_scaffold00033.187, evm_27.TU.AmTr_v1.0_scaffold00033.270, evm_27.TU.AmTr_v1.0_scaffold00033.54, evm_27.TU.AmTr_v1.0_scaffold00034.29, evm_27.TU.AmTr_v1.0_scaffold00037.27, evm_27.TU.AmTr_v1.0_scaffold00038.149, evm_27.TU.AmTr_v1.0_scaffold00039.69, evm_27.TU.AmTr_v1.0_scaffold00040.163, evm_27.TU.AmTr_v1.0_scaffold00040.255, evm_27.TU.AmTr_v1.0_scaffold00040.263, evm_27.TU.AmTr_v1.0_scaffold00040.47, evm_27.TU.AmTr_v1.0_scaffold00041.109, evm_27.TU.AmTr_v1.0_scaffold00041.159, evm_27.TU.AmTr_v1.0_scaffold00041.288,
evm_27.TU.AmTr_v1.0_scaffold00043.80, evm_27.TU.AmTr_v1.0_scaffold00043.81, evm_27.TU.AmTr_v1.0_scaffold00044.136, evm_27.TU.AmTr_v1.0_scaffold00044.81, evm_27.TU.AmTr_v1.0_scaffold00044.97, evm_27.TU.AmTr_v1.0_scaffold00047.131, evm_27.TU.AmTr_v1.0_scaffold00047.165, evm_27.TU.AmTr_v1.0_scaffold00047.21, evm_27.TU.AmTr_v1.0_scaffold00049.126, evm_27.TU.AmTr_v1.0_scaffold00049.17, evm_27.TU.AmTr_v1.0_scaffold00049.212, evm_27.TU.AmTr_v1.0_scaffold00049.254, evm_27.TU.AmTr_v1.0_scaffold00049.52, evm_27.TU.AmTr_v1.0_scaffold00050.11, evm_27.TU.AmTr_v1.0_scaffold00050.37, evm_27.TU.AmTr_v1.0_scaffold00051.77, evm_27.TU.AmTr_v1.0_scaffold00052.110, evm_27.TU.AmTr_v1.0_scaffold00053.115, evm_27.TU.AmTr_v1.0_scaffold00053.99, evm_27.TU.AmTr_v1.0_scaffold00055.178, evm_27.TU.AmTr_v1.0_scaffold00055.22, evm_27.TU.AmTr_v1.0_scaffold00056.208, evm_27.TU.AmTr_v1.0_scaffold00056.30, evm_27.TU.AmTr_v1.0_scaffold00056.96, evm_27.TU.AmTr_v1.0_scaffold00057.140,
evm_27.TU.AmTr_v1.0_scaffold00057.93, evm_27.TU.AmTr_v1.0_scaffold00058.133, evm_27.TU.AmTr_v1.0_scaffold00058.230, evm_27.TU.AmTr_v1.0_scaffold00058.236, evm_27.TU.AmTr_v1.0_scaffold00058.25, evm_27.TU.AmTr_v1.0_scaffold00058.69, evm_27.TU.AmTr_v1.0_scaffold00059.40, evm_27.TU.AmTr_v1.0_scaffold00061.190, evm_27.TU.AmTr_v1.0_scaffold00062.160, evm_27.TU.AmTr_v1.0_scaffold00062.205, evm_27.TU.AmTr_v1.0_scaffold00062.216, evm_27.TU.AmTr_v1.0_scaffold00062.229, evm_27.TU.AmTr_v1.0_scaffold00063.93, evm_27.TU.AmTr_v1.0_scaffold00064.63, evm_27.TU.AmTr_v1.0_scaffold00065.201, evm_27.TU.AmTr_v1.0_scaffold00065.208, evm_27.TU.AmTr_v1.0_scaffold00065.53, evm_27.TU.AmTr_v1.0_scaffold00066.170, evm_27.TU.AmTr_v1.0_scaffold00066.191, evm_27.TU.AmTr_v1.0_scaffold00066.268, evm_27.TU.AmTr_v1.0_scaffold00066.90, evm_27.TU.AmTr_v1.0_scaffold00067.122, evm_27.TU.AmTr_v1.0_scaffold00067.141, evm_27.TU.AmTr_v1.0_scaffold00067.203, evm_27.TU.AmTr_v1.0_scaffold00068.138,
evm_27.TU.AmTr_v1.0_scaffold00069.133, evm_27.TU.AmTr_v1.0_scaffold00069.219, evm_27.TU.AmTr_v1.0_scaffold00069.58, evm_27.TU.AmTr_v1.0_scaffold00069.74, evm_27.TU.AmTr_v1.0_scaffold00070.1, evm_27.TU.AmTr_v1.0_scaffold00070.53, evm_27.TU.AmTr_v1.0_scaffold00070.85, evm_27.TU.AmTr_v1.0_scaffold00071.162, evm_27.TU.AmTr_v1.0_scaffold00071.180, evm_27.TU.AmTr_v1.0_scaffold00071.188, evm_27.TU.AmTr_v1.0_scaffold00071.47, evm_27.TU.AmTr_v1.0_scaffold00071.54, evm_27.TU.AmTr_v1.0_scaffold00072.5, evm_27.TU.AmTr_v1.0_scaffold00073.22, evm_27.TU.AmTr_v1.0_scaffold00074.15, evm_27.TU.AmTr_v1.0_scaffold00077.111, evm_27.TU.AmTr_v1.0_scaffold00077.55, evm_27.TU.AmTr_v1.0_scaffold00078.106, evm_27.TU.AmTr_v1.0_scaffold00078.134, evm_27.TU.AmTr_v1.0_scaffold00078.163, evm_27.TU.AmTr_v1.0_scaffold00079.88, evm_27.TU.AmTr_v1.0_scaffold00080.55, evm_27.TU.AmTr_v1.0_scaffold00082.20, evm_27.TU.AmTr_v1.0_scaffold00083.8, evm_27.TU.AmTr_v1.0_scaffold00085.92,
evm_27.TU.AmTr_v1.0_scaffold00089.103, evm_27.TU.AmTr_v1.0_scaffold00092.72, evm_27.TU.AmTr_v1.0_scaffold00095.89, evm_27.TU.AmTr_v1.0_scaffold00101.105, evm_27.TU.AmTr_v1.0_scaffold00101.131, evm_27.TU.AmTr_v1.0_scaffold00101.34, evm_27.TU.AmTr_v1.0_scaffold00103.41, evm_27.TU.AmTr_v1.0_scaffold00103.54, evm_27.TU.AmTr_v1.0_scaffold00103.73, evm_27.TU.AmTr_v1.0_scaffold00105.60, evm_27.TU.AmTr_v1.0_scaffold00105.64, evm_27.TU.AmTr_v1.0_scaffold00106.62, evm_27.TU.AmTr_v1.0_scaffold00109.143, evm_27.TU.AmTr_v1.0_scaffold00109.167, evm_27.TU.AmTr_v1.0_scaffold00109.63, evm_27.TU.AmTr_v1.0_scaffold00110.99, evm_27.TU.AmTr_v1.0_scaffold00111.116, evm_27.TU.AmTr_v1.0_scaffold00111.130, evm_27.TU.AmTr_v1.0_scaffold00111.49, evm_27.TU.AmTr_v1.0_scaffold00114.26, evm_27.TU.AmTr_v1.0_scaffold00115.24, evm_27.TU.AmTr_v1.0_scaffold00118.16, evm_27.TU.AmTr_v1.0_scaffold00119.57, evm_27.TU.AmTr_v1.0_scaffold00121.22, evm_27.TU.AmTr_v1.0_scaffold00122.27,
evm_27.TU.AmTr_v1.0_scaffold00122.67, evm_27.TU.AmTr_v1.0_scaffold00126.37, evm_27.TU.AmTr_v1.0_scaffold00126.43, evm_27.TU.AmTr_v1.0_scaffold00138.31, evm_27.TU.AmTr_v1.0_scaffold00139.11, evm_27.TU.AmTr_v1.0_scaffold00145.6, evm_27.TU.AmTr_v1.0_scaffold00147.21, evm_27.TU.AmTr_v1.0_scaffold00147.56, evm_27.TU.AmTr_v1.0_scaffold00148.28, evm_27.TU.AmTr_v1.0_scaffold00149.83, evm_27.TU.AmTr_v1.0_scaffold00150.14, evm_27.TU.AmTr_v1.0_scaffold00152.29, evm_27.TU.AmTr_v1.0_scaffold00154.17, evm_27.TU.AmTr_v1.0_scaffold00154.32, evm_27.TU.AmTr_v1.0_scaffold00156.32, evm_27.TU.AmTr_v1.0_scaffold00162.37, evm_27.TU.AmTr_v1.0_scaffold00164.3, evm_27.TU.AmTr_v1.0_scaffold00165.40, evm_27.TU.AmTr_v1.0_scaffold00169.1, evm_27.TU.AmTr_v1.0_scaffold00171.14, evm_27.TU.AmTr_v1.0_scaffold00176.19, evm_27.TU.AmTr_v1.0_scaffold00177.15, evm_27.TU.AmTr_v1.0_scaffold00181.15, evm_27.TU.AmTr_v1.0_scaffold00181.24, evm_27.TU.AmTr_v1.0_scaffold00182.33,
evm_27.TU.AmTr_v1.0_scaffold00200.7, evm_27.TU.AmTr_v1.0_scaffold00213.6, evm_27.TU.AmTr_v1.0_scaffold00215.8, evm_27.TU.AmTr_v1.0_scaffold00275.1, evm_27.TU.AmTr_v1.0_scaffold00384.1, evm_27.TU.AmTr_v1.0_scaffold00479.1, evm_27.TU.AmTr_v1.0_scaffold00913.1, evm_27.TU.AmTr_v1.0_scaffold01214.1
